D-glucarate degradation in Streptomyces montanus

Class: Carbohydrate acid metabolism. Proteins placed by automatic annotation (unreviewed entries).

Sub-pathway: 2,5-dioxopentanoate from D-glucarate
Step 2 of 2: 5-dehydro-4-deoxyglucarate dehydratase (EC 4.2.1.41). Genes: FE633_30040 (A0A5R9FPT8), FE633_16540 (A0A5R9FT65)
  5-dehydro-4-deoxy-D-glucarate + H(+) = 2,5-dioxopentanoate + CO2 + H2O [RHEA:24608]
